One subsystem of EMBL GEMs Thioploca ingrica, a genome-scale metabolic model of Thioploca ingrica: 3 reactions and 3 genes.
The model file names no subsystems; reactions are grouped by the subsystem or pathway that their identifiers have in BiGG, VMH, KEGG or MetaCyc, so a group may be only a fragment of its pathway.

reaction | equation | compartment | EC | gene rule | PMID
Nicotinamide ribonucleotide phosphohydrolase | H2O + NMN → Phosphate + N Ribosylnicotinamide C11H15N2O5 | cytosol | 3.1.3.5 | WP_045474401.1 or WP_045477392.1 or WP_052492021.1 | -
Nicotinate D-ribonucleotide synthase (ATP) | ATP + Nicotinate D-ribonucleoside → ADP + H+ + Nicotinate D-ribonucleotide | cytosol | 2.7.1.173 | WP_045474401.1 or WP_045477392.1 | -
5'-nucleotidase | H2O + Nicotinate D-ribonucleotide → Phosphate + Nicotinate D-ribonucleoside | cytosol | 3.1.3.5 | WP_052492021.1 | -

Subsystem: NAD Metabolism